One subsystem of EMBL GEMs Aeromicrobium marinum DSM 15272, a genome-scale metabolic model of Aeromicrobium marinum DSM 15272: 18 reactions and 23 genes.
The model file names no subsystems; reactions are grouped by the subsystem or pathway that their identifiers have in BiGG, VMH, KEGG or MetaCyc, so a group may be only a fragment of its pathway.

1. Glucose dehydrogenase (ubiquinone-8 as acceptor) (periplasm)
   Ubiquinone-8 [cytosol] + D-Glucose [periplasm] + H2O [periplasm] -> Ubiquinol-8 [cytosol] + D-Gluconate [periplasm] + H+ [periplasm]
   Genes: WP_007077975.1

2. L-Lactate dehydrogenase (ubiquinone), EC 1.1.2.3
   L-Lactate + Ubiquinone-8 -> Pyruvate + Ubiquinol-8  (cytosol)
   Genes: WP_007079217.1

3. NADH dehydrogenase (ubiquinone-8 )
   H+ + NADH + Ubiquinone-8 -> NAD+ + Ubiquinol-8  (cytosol)
   Genes: WP_007079589.1

4. NADPH Quinone Reductase (Ubiquinone-8)
   H+ + NADPH + Ubiquinone-8 -> NADP+ + Ubiquinol-8  (cytosol)
   Genes: WP_007077237.1

5. NAD transhydrogenase, EC 1.6.1.3
   NAD+ + NADPH -> NADH + NADP+  (cytosol)
   Genes: WP_007078554.1 or (WP_007079137.1 and WP_007079138.1)

6. Nitrite Reductase (NADH), EC 1.7.1.4
   5 H+ + 3 NADH + Nitrite -> 2 H2O + 3 NAD+ + Ammonium  (cytosol)
   Genes: (WP_007077514.1 and WP_007078693.1) or (WP_007077515.1 and WP_007077516.1) or (WP_007077515.1 and WP_007077516.1 and WP_007077572.1)

7. QRr
   H+ + NADPH + Ubiquinone -> NADP+ + Ubiquinol  (cytosol)
   Genes: WP_007079374.1

8. NAD(P) transhydrogenase, EC 1.6.1.1
   NADH [cytosol] + NADP+ [cytosol] + 2 H+ [extracellular space] -> 2 H+ [cytosol] + NAD+ [cytosol] + NADPH [cytosol]
   Genes: WP_007079137.1 and WP_007079138.1

9. NAD(P) transhydrogenase (periplasm), EC 1.6.1.1
   NADH [cytosol] + NADP+ [cytosol] + 2 H+ [periplasm] -> 2 H+ [cytosol] + NAD+ [cytosol] + NADPH [cytosol]
   Genes: WP_007079137.1 and WP_007079138.1

10. Thioredoxin reductase (NADPH), EC 1.8.1.9
   H+ + NADPH + Oxidized thioredoxin -> NADP+ + Reduced thioredoxin  (cytosol)
   Genes: WP_007077394.1 or WP_007077976.1 or WP_007079285.1

11. CYO1a
   2 H+ [cytosol] + 2 Ferricytochrome c [cytosol] + Ubiquinol [cytosol] -> 2 H+ [extracellular space] + 2 Ferrocytochrome c C42H53FeN8O6S2 [cytosol] + Ubiquinone [cytosol]
   Genes: WP_007078110.1 and WP_007078111.1 and WP_040320666.1

12. CYO1b
   0.5 O2 + 2 Ferrocytochrome c C42H53FeN8O6S2 -> H2O + 2 Ferricytochrome c  (cytosol)
   Genes: WP_007077843.1 and WP_007078108.1 and WP_007078115.1 and WP_007078116.1

13. CYO1 KT
   2 H+ [cytosol] + Ubiquinol-8 [cytosol] + 2 Ferricytochrome c [cytosol] -> Ubiquinone-8 [cytosol] + 2 H+ [periplasm] + 2 Ferrocytochrome c C42H53FeN8O6S2 [cytosol]

14. Dimethyl sulfoxide reductase (Menaquinol 8)
   Menaquinol 8 [cytosol] + Dimethyl sulfoxide [extracellular space] -> Menaquinone 8 [cytosol] + Dimethyl sulfide [extracellular space] + H2O [extracellular space]

15. L-Lactate dehydrogenase (menaquinone), EC 1.1.2.3
   L-Lactate + Menaquinone 8 -> Menaquinol 8 + Pyruvate  (cytosol)
   Genes: WP_007079217.1

16. NADH dehydrogenase (menaquinone-8 & 0 protons)
   H+ + Menaquinone 8 + NADH -> Menaquinol 8 + NAD+  (cytosol)
   Genes: WP_007079589.1

17. NADH dehydrogenase (demethylmenaquinone-8 & 0 protons)
   2-Demethylmenaquinone 8 + H+ + NADH -> 2-Demethylmenaquinol 8 + NAD+  (cytosol)
   Genes: WP_007079589.1

18. Trimethylamine N-oxide reductase (demethylmenaquinol 8)
   2-Demethylmenaquinol 8 [cytosol] + H+ [extracellular space] + Trimethylamine N-oxide [extracellular space] -> 2-Demethylmenaquinone 8 [cytosol] + H2O [extracellular space] + Trimethylamine [extracellular space]

Genes: WP_007078110.1, WP_007078111.1, WP_040320666.1, WP_007077843.1, WP_007078108.1, WP_007078115.1, WP_007078116.1, WP_007077975.1, WP_007079217.1, WP_007079589.1, WP_007077237.1, WP_007078554.1, WP_007079137.1, WP_007079138.1, WP_007077514.1, WP_007078693.1, WP_007077515.1, WP_007077516.1, WP_007077572.1, WP_007079374.1, WP_007077394.1, WP_007077976.1, WP_007079285.1

Subsystem: Oxidative Phosphorylation